Protoheme biosynthesis in Bradyrhizobium cytisi

Class: Porphyrin-containing compound metabolism. Proteins placed by automatic annotation (unreviewed entries).

Sub-pathway: protoheme from protoporphyrin-IX
Step 1 of 1: protoporphyrin ferrochelatase (EC 4.98.1.1); coproporphyrin ferrochelatase (EC 4.99.1.9). Genes: hemH (FXB38_15770, A0A5S4X447)
  heme b + 2 H(+) = protoporphyrin IX + Fe(2+) [RHEA:22584]
  Fe-coproporphyrin III + 2 H(+) = coproporphyrin III + Fe(2+) [RHEA:49572]
